UDP-alpha-D-xylose biosynthesis in Spirosoma taeanense

Class: Nucleotide-sugar biosynthesis. Proteins placed by automatic annotation (unreviewed entries).

Other members. Genes: HNV11_18975 (A0A6M5YDG2)
